External stimuli response > toxic compounds > arsenic
Tarenaya hassleriana, MapMan bin assignment (PLAZA 5.0)

Identifier: 26.7.2
Parent bin: External stimuli response > toxic compounds
Child terms with annotated genes: External stimuli response > toxic compounds > arsenic > arsenate reductase (ACR2) (1); External stimuli response > toxic compounds > arsenic > arsenate reductase (HAC) (6); External stimuli response > toxic compounds > arsenic > glutathione-mediated detoxification (5); External stimuli response > toxic compounds > arsenic > vacuolar sequestration (2)

External stimuli response > toxic compounds > arsenic > arsenate reductase (ACR2) (1):
THA.LOC104816356

External stimuli response > toxic compounds > arsenic > arsenate reductase (HAC) (6):
- THA.LOC104807518
- THA.LOC104821348
- THA.LOC104819746
- THA.LOC104826589
- THA.LOC104807820
- THA.LOC104819175

External stimuli response > toxic compounds > arsenic > glutathione-mediated detoxification (5):
THA.LOC104801141 THA.LOC104809990 THA.LOC104815967 THA.LOC104816309 THA.LOC104816310

External stimuli response > toxic compounds > arsenic > vacuolar sequestration (2):
- THA.LOC104800842
- THA.LOC104800841
